EMBL GEMs Hamadaea tsunoensis DSM 44101: Aromatic Compound degradation
Organism: Hamadaea tsunoensis DSM 44101
3 reactions and 3 genes.
The model file names no subsystems; reactions are grouped by the subsystem or pathway that their identifiers have in BiGG, VMH, KEGG or MetaCyc, so a group may be only a fragment of its pathway.

reaction | equation | compartment | EC | gene rule | PMID
BZALDH: Benzyl alcohol dehydrogenase | NAD+ + Benzyl alcohol <-> H+ + NADH + Benzaldehyde | cytosol | 1.1.1.90 | WP_027347206.1 | -
BZDH: Benzaldehyde dehydrogenase | H2O + NAD+ + Benzaldehyde -> 2 H+ + NADH + Benzoate | cytosol | 1.2.1.29 | WP_027345533.1 | -
VNDH_2: VNDH 2 | H2O + NAD+ + 4-Hydroxybenzaldehyde -> 4-Hydroxybenzoate + 2 H+ + NADH | cytosol | 1.2.1.64 | WP_027343177.1 or WP_027345533.1 | -